Organism: Ectothiorhodospira BSL-9, genome GCF_001632845.1 (Gammaproteobacteria); 2 of 5 orthologous groups of one pathway present.

- XapA, Purine nucleoside phosphorylase (COG0005; EC 2.4.2.1): ECTOBSL9_RS14475 (WP_063465638.1, 250 aa)
  (1) a purine D-ribonucleoside + phosphate = a purine nucleobase + alpha-D-ribose 1-phosphate. (2) a purine 2'-deoxy-D-ribonucleoside + phosphate = a purine nucleobase + 2-deoxy-alpha-D-ribose 1-phosphate
- HptA, Hypoxanthine-guanine phosphoribosyltransferase (COG0634; EC 2.4.2.8): ECTOBSL9_RS14480 (WP_063465639.1, 185 aa)
  IMP + diphosphate = hypoxanthine + 5-phospho-alpha-D-ribose 1-diphosphate
Not found in this genome: DeoD (COG0813), Apt (COG0503), Hpt1 (COG2236)

Pathway or system: Purine salvage.
